# Lipid metabolism > sphingolipid biosynthesis > glycosylinositol phosphorylceramide (GIPC) biosynthesis > inositol phosphorylceramide synthase (IPCS)

Organism: Zoysia japonica ssp. nagirizaki
Source: MapMan bin assignment (PLAZA 5.0)

Genes assigned to this bin (1):
- Zjn_sc00025.1.g03660.1.am.mkhc

Identifier: 5.4.14.1
Parent bin: Lipid metabolism > sphingolipid biosynthesis > glycosylinositol phosphorylceramide (GIPC) biosynthesis
